MapMan bin: Protein biosynthesis > ribosome biogenesis > rRNA biosynthesis > post-transcriptional rRNA modification > methylation
Species: Solanum tuberosum
Database: MapMan bin assignment (PLAZA 5.0)
Identifier: 17.1.1.2.1
Parent bin: Protein biosynthesis > ribosome biogenesis > rRNA biosynthesis > post-transcriptional rRNA modification
Child terms with annotated genes: Protein biosynthesis > ribosome biogenesis > rRNA biosynthesis > post-transcriptional rRNA modification > methylation > rRNA adenosine dimethylase (DIM1A) (1); Protein biosynthesis > ribosome biogenesis > rRNA biosynthesis > post-transcriptional rRNA modification > methylation > rRNA adenosine dimethylase (DIM1B) (1); Protein biosynthesis > ribosome biogenesis > rRNA biosynthesis > post-transcriptional rRNA modification > methylation > rRNA adenosine dimethylase (PFC) (1); Protein biosynthesis > ribosome biogenesis > rRNA biosynthesis > post-transcriptional rRNA modification > methylation > rRNA guanosine methyltransferase (RID2/Bud23/WBSCR22) (1); Protein biosynthesis > ribosome biogenesis > rRNA biosynthesis > post-transcriptional rRNA modification > methylation > C/D small nucleolar ribonucleoprotein (snoRNP) rRNA methylation complex (8)

Protein biosynthesis > ribosome biogenesis > rRNA biosynthesis > post-transcriptional rRNA modification > methylation > rRNA adenosine dimethylase (DIM1A) (1):
- LOC102605279 (ribosomal RNA small subunit methyltransferase)

Protein biosynthesis > ribosome biogenesis > rRNA biosynthesis > post-transcriptional rRNA modification > methylation > rRNA adenosine dimethylase (DIM1B) (1):
- LOC102598434 (ribosomal RNA small subunit methyltransferase, mitochondrial)

Protein biosynthesis > ribosome biogenesis > rRNA biosynthesis > post-transcriptional rRNA modification > methylation > rRNA adenosine dimethylase (PFC) (1):
LOC102595371

Protein biosynthesis > ribosome biogenesis > rRNA biosynthesis > post-transcriptional rRNA modification > methylation > rRNA guanosine methyltransferase (RID2/Bud23/WBSCR22) (1):
- LOC102597209 (probable 18S rRNA (guanine-N(7))-methyltransferase)

Protein biosynthesis > ribosome biogenesis > rRNA biosynthesis > post-transcriptional rRNA modification > methylation > C/D small nucleolar ribonucleoprotein (snoRNP) rRNA methylation complex (8):
- PGSC0003DMG400020916
- LOC102585448 (probable nucleolar protein 5-2)
- LOC102580709 (nucleolar protein 56-like)
- LOC102599911 (uncharacterized LOC102599911)
- LOC102588744 (NHP2-like protein 1)
- LOC102591435 (probable nucleolar protein 5-2)
- LOC102584645 (mediator of RNA polymerase II transcription subunit 36a-like)
- LOC102583911 (NHP2-like protein 1)
